UMP biosynthesis via salvage pathway in Jiangella mangrovi

Class: Pyrimidine metabolism. Proteins placed by automatic annotation (unreviewed entries).

Sub-pathway: UMP from uracil
Step 1 of 1: uracil phosphoribosyltransferase (EC 2.4.2.9). Genes: upp (HD601_002051, A0A7W9GPT7)
  UMP + diphosphate = 5-phospho-alpha-D-ribose 1-diphosphate + uracil [RHEA:13017]
